Streptomycin biosynthesis - Selenomonas sp. oral taxon 920
KEGG pathway selt00521
Organism: Selenomonas sp. oral taxon 920 (Prokaryotes > Bacteria > other Bacillota > Selenomonas)
Projected from a reference pathway through KEGG orthologs, so not all of it need apply to this organism.
Class: Metabolism > Biosynthesis of other secondary metabolites

Streptomycin is an aminocyclitol-aminoglycoside antibiotic produced by Streptomyces griseus. Streptomycin consists of aminocyclitol (streptidine), 6-deoxyhexose (streptose), and N-methyl-L-glucosamine moieties, which are formed by independent biosynthetic pathways. All of the moieties are derived from D-glucose. The streptidine moiety is synthesized via myo-inositol, which is then oxidized at C-1 and transaminated to give scyllo-inosamine. After phosphorylation, the compound is transamidinated by arginine. The same procedure is repeated at the C-3 position. The streptose moiety is made from D-glucose via a dTDP-glucose pathway. The exact biosynthetic route for the N-methyl-L-glucosamine moiety is unknown, though the biosynthetic gene cluster have been proposed.

dTDP-L-Rha biosynthesis, Glc-1P => dTDP-L-Rha (module M00793, complete in this genome)
1) D-Glucose 1-phosphate => dTDP-glucose. dTTP + D-Glucose 1-phosphate <=> Diphosphate + dTDP-glucose (R02328, EC 2.7.7.24). Catalysed by glucose-1-phosphate thymidylyltransferase: BCS37_07860.
2) dTDP-glucose => dTDP-4-oxo-6-deoxy-D-glucose. dTDP-glucose <=> dTDP-4-oxo-6-deoxy-D-glucose + H2O (R06513, EC 4.2.1.46). Catalysed by dTDP-glucose 4,6-dehydratase: BCS37_04665.
3) dTDP-4-oxo-6-deoxy-D-glucose <=> dTDP-4-dehydro-beta-L-rhamnose (R06514, EC 5.1.3.13). Catalysed by dTDP-4-dehydrorhamnose 3,5-epimerase: BCS37_07855.
4) dTDP-4-dehydro-beta-L-rhamnose => dTDP-L-rhamnose. dTDP-L-rhamnose + NADP+ <=> dTDP-4-dehydro-beta-L-rhamnose + NADPH + H+ (R02777, EC 1.1.1.133). Catalysed by dTDP-4-dehydrorhamnose reductase: BCS37_10240.

Further reactions
- D-Glucose => D-Glucose 6-phosphate. ATP + D-Glucose <=> ADP + D-Glucose 6-phosphate (R00299, EC 2.7.1.1). Catalysed by hexokinase: BCS37_02465, BCS37_09445.

Compounds on the reference map, across all species
D-Glucose; D-Glucose 6-phosphate; D-Glucose 1-phosphate; myo-Inositol; Streptomycin; dTDP-4-dehydro-beta-L-rhamnose; 2,4,6/3,5-Pentahydroxycyclohexanone; dTDP-glucose; Streptidine 6-phosphate; Streptomycin 6-phosphate; 1-Amino-1-deoxy-scyllo-inositol; Dihydrostreptomycin 6-phosphate; 1-Amino-1-deoxy-scyllo-inositol 4-phosphate; 1-Guanidino-1-deoxy-scyllo-inositol 4-phosphate; 1D-1-Guanidino-3-amino-1,3-dideoxy-scyllo-inositol; dTDP-L-rhamnose; dTDP-L-dihydrostreptose; 1D-myo-Inositol 3-phosphate; 1-Guanidino-1-deoxy-scyllo-inositol; 1D-1-Guanidino-1-deoxy-3-dehydro-scyllo-inositol; O-(1->4)-alpha-L-Dihydrostreptosyl-streptidine 6-phosphate; NDP-N-methyl-L-glucosamine; N1-Amidinostreptamine 6-phosphate; dTDP-4-oxo-6-deoxy-D-glucose

Modules complete in this genome
- dTDP-L-Rha biosynthesis, Glc-1P => dTDP-L-Rha (M00793)

Related pathways
- Polyketide sugar unit biosynthesis
